L-valine degradation in Galemys pyrenaicus

Class: Amino-acid degradation. Proteins placed by automatic annotation (unreviewed entries).

Member: 3-hydroxyisobutyrate dehydrogenase (EC 1.1.1.31). Genes: J0S82_001848 (A0A8J6DNG1)
  3-hydroxy-2-methylpropanoate + NAD(+) = 2-methyl-3-oxopropanoate + NADH + H(+) [RHEA:17681]
Member: 3-hydroxyisobutyryl-CoA hydrolase (EC 3.1.2.4). Genes: J0S82_012502 (A0A8J6DQ46)
  3-hydroxy-2-methylpropanoyl-CoA + H2O = 3-hydroxy-2-methylpropanoate + CoA + H(+) [RHEA:20888]
